# Autophagy - other - Actinidia eriantha (wild kiwifruit)
KEGG pathway aew04136
Organism: Actinidia eriantha (wild kiwifruit) (Eukaryotes > Plants > Eudicots > Actinidiaceae)
Derived from the reference map by orthology, which does not show that the pathway is active here.
Class: Cellular Processes > Transport and catabolism

## Interactions and regulation (reference wiring, genes placed by orthology)
  Key: -> activation, -| inhibition, => induced expression, =| repressed expression, --- binding, -+- dissociation, ..> indirect effect, -/- lost interaction, ... state change.
  130773664 [RAPTOR]/130795171 [RAPTOR] --- 130755692 [MTOR]/130779786 [MTOR]
  the complex of 130773664 [RAPTOR]/130795171 [RAPTOR] + 130755692 [MTOR]/130779786 [MTOR] -| the complex of 130763761 [ULK2]/130793970 [ULK2] + 130753911 [ATG13]/130766692 [ATG13]/130781848 [ATG13] + 130749984 [ATG11] + 130768260 [ATG101]/130777574 [ATG101] (phosphorylation)
  the complex of 130773664 [RAPTOR]/130795171 [RAPTOR] + 130755692 [MTOR]/130779786 [MTOR] -> TAP46
  TAP46 -> 130762802 [PPP2C] group (130762802 [PPP2C], 130769296 [PPP2C], 130770792 [PPP2C], 130771857 [PPP2C], 130780015 [PPP2C], 130783496 [PPP2C], 130791536 [PPP2C], 130792132 [PPP2C], 130795348 [PPP2C])
  130762802 [PPP2C] group -| the complex of 130763761 [ULK2]/130793970 [ULK2] + 130753911 [ATG13]/130766692 [ATG13]/130781848 [ATG13] + 130749984 [ATG11] + 130768260 [ATG101]/130777574 [ATG101] (dephosphorylation)
  130763761 [ULK2]/130793970 [ULK2] -> 130753911 [ATG13]/130766692 [ATG13]/130781848 [ATG13]
  130753911 [ATG13]/130766692 [ATG13]/130781848 [ATG13] --- 130768260 [ATG101]/130777574 [ATG101]; 130749984 [ATG11]
  130749984 [ATG11] --- 130768260 [ATG101]/130777574 [ATG101]
  VPS34 -> 1-Phosphatidyl-D-myo-inositol (phosphorylation)
  130762546 [ATG10L] -> 130761990 [ATG12]
  130776980 [ATG5] --- 130761990 [ATG12]
  130796250 [ATG16L1] --- the complex of 130761990 [ATG12] + 130776980 [ATG5]
  the complex of 130796250 [ATG16L1] + 130761990 [ATG12] + 130776980 [ATG5] -> ATG8F group (ATG8F, 130751644 [GABARAP], 130759500 [GABARAP], 130771415 [GABARAP], 130795597 [GABARAP]) (indirect effect)

## Genes
  VPS34 (130779462): phosphatidylinositol 3-kinase, root isoform [K00914; EC 2.7.1.137]
  130762802: serine/threonine-protein phosphatase PP2A-2 catalytic subunit [K04382; EC 3.1.3.16]
  130769296: serine/threonine-protein phosphatase PP2A-2 catalytic subunit-like [K04382; EC 3.1.3.16]
  130770792: serine/threonine-protein phosphatase PP2A catalytic subunit [K04382; EC 3.1.3.16]
  130771857: serine/threonine-protein phosphatase PP2A catalytic subunit-like [K04382; EC 3.1.3.16]
  130780015: serine/threonine-protein phosphatase PP2A-2 catalytic subunit [K04382; EC 3.1.3.16]
  130783496: serine/threonine-protein phosphatase PP2A-2 catalytic subunit-like [K04382; EC 3.1.3.16]
  130791536: serine/threonine-protein phosphatase PP2A catalytic subunit [K04382; EC 3.1.3.16]
  130792132: serine/threonine-protein phosphatase PP2A-2 catalytic subunit-like [K04382; EC 3.1.3.16]
  130795348: serine/threonine-protein phosphatase PP2A-2 catalytic subunit-like [K04382; EC 3.1.3.16]
  130755692: serine/threonine-protein kinase TOR-like isoform X1 [K07203; EC 2.7.11.1]
  130779786: LOW QUALITY PROTEIN: serine/threonine-protein kinase TOR-like [K07203; EC 2.7.11.1]
  130773664: regulatory-associated protein of TOR 1-like isoform X1 [K07204]
  130795171: regulatory-associated protein of TOR 1-like isoform X1 [K07204]
  130763761: serine/threonine-protein kinase ATG1c-like [K08269; EC 2.7.11.1]
  130793970: serine/threonine-protein kinase ATG1c-like [K08269; EC 2.7.11.1]
  130749984: LOW QUALITY PROTEIN: autophagy-related protein 11-like [K08330]
  130753911: autophagy-related protein 13a-like [K08331]
  130766692: autophagy-related protein 13a-like [K08331]
  130781848: autophagy-related protein 13b isoform X1 [K08331]
  130756601: serine/threonine-protein kinase VPS15-like [K08333; EC 2.7.11.1]
  130789648: LOW QUALITY PROTEIN: serine/threonine-protein kinase VPS15-like [K08333; EC 2.7.11.1]
  130761990: ubiquitin-like protein ATG12 [K08336]
  130776980: autophagy protein 5-like isoform X1 [K08339]
  130751644: autophagy-related protein 8i-like [K08341]
  ATG8F (130753947): autophagy-related protein 8f [K08341]
  130759500: autophagy-related protein 8C-like [K08341]
  130771415: autophagy-related protein 8C-like [K08341]
  130795597: autophagy-related protein 8C-like isoform X1 [K08341]
  TAP46 (130790860): PP2A regulatory subunit TAP46 [K17606]
  130762546: ubiquitin-like-conjugating enzyme ATG10 [K17888]
  130796250: autophagy-related protein 16-like [K17890]
  130779825: autophagy-related protein 2-like isoform X1 [K17906]
  130795282: autophagy-related protein 9 [K17907]
  ATG18B (130785453): autophagy-related protein 18 [K17908]
  130768260: autophagy-related protein 101-like [K19730]
  130777574: autophagy-related protein 101-like [K19730]
